Ethanolamine degradation in Pseudomonas azotoformans

Class: Amine and polyamine degradation. Proteins placed by automatic annotation (unreviewed entries).

Member: ethanolamine ammonia-lyase (EC 4.3.1.7). Genes: eutB (BLL37_27645, A0A1V2J6M2), eutC (BLL37_27650, A0A1V2J735)
  ethanolamine = acetaldehyde + NH4(+) [RHEA:15313]
